One subsystem of EMBL GEMs Alicyclobacillus herbarius DSM 13609, a genome-scale metabolic model of Alicyclobacillus herbarius DSM 13609: 3 reactions and 1 gene.
The model file names no subsystems; reactions are grouped by the subsystem or pathway that their identifiers have in BiGG, VMH, KEGG or MetaCyc, so a group may be only a fragment of its pathway.

reaction | equation | compartment | EC | gene rule | PMID
4-hydroxybutanoyl-CoA dehydratase | 4-Hydroxybutanoyl-CoA => H2O + Vinylacetyl-CoA | cytosol | - | - | -
R R  butanediol dehydrogenase | NAD+ + R R 2 3 Butanediol <=> H+ + NADH + R Acetoin | cytosol | 1.1.1.4 | WP_051343893.1 | -
HCO3 equilibration reaction | CO2 + H2O <=> H+ + Bicarbonate | cytosol | 4.2.1.1 | none (spontaneous) | -

Subsystem: Butanoate metabolism